# Redox homeostasis > thiol-based redox regulation > peroxiredoxin activities > 1-Cys peroxiredoxin (1-CysPrx)

Organism: Lactuca sativa
Source: MapMan bin assignment (PLAZA 5.0)

Genes assigned to this bin (1):
- Lsat_1_v5_gn_6_69481

Identifier: 10.4.2.3
Parent bin: Redox homeostasis > thiol-based redox regulation > peroxiredoxin activities
